Organism: Herpetosiphon aurantiacus DSM 785, genome GCA_000018565.1 (Chloroflexota); 6 of 6 orthologous groups of one pathway present.

- GdhA, Glutamate dehydrogenase (COG0334; EC 1.4.1.2;EC 1.4.1.4): Haur_3494 (ABX06130.1, 416 aa), Haur_4511 (ABX07143.1, 419 aa)
  L-glutamate + NAD(+) + H2O = 2-oxoglutarate + NH4(+) + NADH + H(+); L-glutamate + NADP(+) + H2O = 2-oxoglutarate + NH4(+) + NADPH + H(+)
- GlnA, Glutamine synthetase (COG0174; EC 6.3.1.2): Haur_1141 (ABX03789.1, 473 aa), Haur_4032 (ABX06664.1, 444 aa)
  L-glutamate + NH4(+) + ATP = L-glutamine + ADP + phosphate + H(+)
- GltB1, Glutamate synthase domain 1 (COG0067; EC 1.4.1.13): Haur_4476 (ABX07108.1, 1485 aa)
  2 L-glutamate + NADP(+) = L-glutamine + 2-oxoglutarate + NADPH + H(+)
- GltB2, Glutamate synthase domain 2 (COG0069; EC 1.4.1.13): Haur_4476 (ABX07108.1, 1485 aa)
  2 L-glutamate + NADP(+) = L-glutamine + 2-oxoglutarate + NADPH + H(+)
- GltB3, Glutamate synthase domain 3 (COG0070; EC 1.4.1.13): Haur_4476 (ABX07108.1, 1485 aa)
  2 L-glutamate + NADP(+) = L-glutamine + 2-oxoglutarate + NADPH + H(+)
- GltD, NADPH-dependent glutamate synthase small chain (COG0493; EC 1.4.1.13): Haur_3267 (ABX05904.1, 470 aa)
  2 L-glutamate + NADP(+) = L-glutamine + 2-oxoglutarate + NADPH + H(+)

Pathway or system: Glutamine biosynthesis.
